UMP biosynthesis via salvage pathway in Mycobacterium celatum

Class: Pyrimidine metabolism. Proteins placed by automatic annotation (unreviewed entries).

Sub-pathway: UMP from uracil
Step 1 of 1: uracil phosphoribosyltransferase (EC 2.4.2.9). Genes: upp (AWB95_08310, A0A1X1RS75)
  UMP + diphosphate = 5-phospho-alpha-D-ribose 1-diphosphate + uracil [RHEA:13017]
